L-tryptophan degradation via kynurenine pathway in Venturia nashicola

Class: Amino-acid degradation. Proteins placed by automatic annotation (unreviewed entries).

Sub-pathway: L-kynurenine from L-tryptophan
Step 2 of 2: arylformamidase (EC 3.5.1.9). Genes: E6O75_ATG07145 (A0A4Z1NTB8), E6O75_ATG03986 (A0A4Z1PGX3)
  N-formyl-L-kynurenine + H2O = L-kynurenine + formate + H(+) [RHEA:13009]
